A KEGG organism pathway
Organism: Candidatus Niyogiibacteriota bacterium NC_groundwater_707_Ag_S-0.2um_45_26 (Prokaryotes > Bacteria > Bacteria incertae sedis > Bacteria candidate phyla)
Derived from the reference map by orthology, which does not show that the pathway is active here.
Only part of this genome's gene assignments is listed here.

Reactions
- L-Glutamine => D-Glucosamine 6-phosphate. L-Glutamine + D-Fructose 6-phosphate <=> L-Glutamate + D-Glucosamine 6-phosphate (R00768, EC 2.6.1.16). Catalysed by glutamine---fructose-6-phosphate transaminase (isomerizing): glmS (HYY55_03970).
- L-Aspartate <=> L-Asparagine. ATP + L-Aspartate + L-Glutamine + H2O <=> AMP + Diphosphate + L-Asparagine + L-Glutamate (R00578, EC 6.3.5.4). Catalysed by asparagine synthase (glutamine-hydrolysing): asnB (HYY55_04555).
- L-Aspartate => N-Carbamoyl-L-aspartate. Carbamoyl phosphate + L-Aspartate <=> Orthophosphate + N-Carbamoyl-L-aspartate (R01397, EC 2.1.3.2). Catalysed by aspartate carbamoyltransferase catalytic subunit: pyrB (HYY55_01875).

The pathway described above: Alanine, aspartate and glutamate metabolism - Candidatus Niyogiibacteriota bacterium NC_groundwater_707_Ag_S-0.2um_45_26
KEGG pathway nbn00250
Class: Metabolism > Amino acid metabolism
